L-serine biosynthesis in Pseudonocardia bannensis

Class: Amino-acid biosynthesis. Proteins placed by automatic annotation (unreviewed entries).

Sub-pathway: L-serine from 3-phospho-D-glycerate
Step 1 of 3: phosphoglycerate dehydrogenase (EC 1.1.1.95); 2-oxoglutarate reductase (EC 1.1.1.399). Genes: HF519_15025 (A0A848DK65)
  (2R)-3-phosphoglycerate + NAD(+) = 3-phosphooxypyruvate + NADH + H(+) [RHEA:12641]
  (R)-2-hydroxyglutarate + NAD(+) = 2-oxoglutarate + NADH + H(+) [RHEA:49612]
Step 2 of 3: phosphoserine transaminase (EC 2.6.1.52). Genes: serC (HF519_29135, A0A848DTK4)
  O-phospho-L-serine + 2-oxoglutarate = 3-phosphooxypyruvate + L-glutamate [RHEA:14329]
  4-(phosphooxy)-L-threonine + 2-oxoglutarate = (R)-3-hydroxy-2-oxo-4-phosphooxybutanoate + L-glutamate [RHEA:16573]
Step 3 of 3: phosphoserine phosphatase (EC 3.1.3.3). Genes: serB (HF519_14870, A0A848DJF1)
  O-phospho-L-serine + H2O = L-serine + phosphate [RHEA:21208]
  O-phospho-D-serine + H2O = D-serine + phosphate [RHEA:24873]
